Reactions with no subsystem in Kluyveromyces lactis (part 6 of 12)
Subsystem of Kluyveromyces_lactis (Yeast-Species-GEMs, models), a genome-scale metabolic model of Kluyveromyces lactis. It holds 1884 reactions and 397 genes.

893. stearoyl-CoA transport, cytoplasm-ER membrane (r_3519)
   stearoyl-CoA [cytoplasm] ⇌ stearoyl-CoA [endoplasmic reticulum membrane]
   MetaNetX MNXR104598

894. lysoPI acyltransferase (1-18:0, 2-16:1), ER membrane (r_2462), EC 2.3.-.-
   stearoyl-CoA + sn-2-acyl-1-lysophosphatidylinositol (16:1) ⇌ coenzyme A + 1-phosphatidyl-1D-myo-inositol (1-18:0, 2-16:1)  (endoplasmic reticulum membrane)
   Genes: CST26 [Q6CW53_KLULA]

895. 1-phosphatidyl-1D-myo-inositol (1-18:0, 2-16:1) transport, cytoplasm-ER membrane (r_3564)
   1-phosphatidyl-1D-myo-inositol (1-18:0, 2-16:1) [cytoplasm] ⇌ 1-phosphatidyl-1D-myo-inositol (1-18:0, 2-16:1) [endoplasmic reticulum membrane]

896. 1-phosphatidyl-1D-myo-inositol (1-18:0, 2-16:1) transport, ER membrane-Golgi membrane (r_3807)
   1-phosphatidyl-1D-myo-inositol (1-18:0, 2-16:1) [endoplasmic reticulum membrane] ⇌ 1-phosphatidyl-1D-myo-inositol (1-18:0, 2-16:1) [Golgi membrane]

897. inositolphosphotransferase (PI (1-18:0, 2-16:1) MIPC-A (C24)) (r_3350), EC 2.-.-.-
   mannosylinositol phosphorylceramide A (C24) [Golgi] + 1-phosphatidyl-1D-myo-inositol (1-18:0, 2-16:1) [Golgi membrane] → inositol phosphomannosylinositol phosphoceramide A (C24) [Golgi] + diglyceride (1-18:0, 2-16:1) [Golgi membrane]
   Genes: IPT1 [Q6CNT0_KLULA]

898. inositol phosphomannosylinositol phosphoceramide A (C24) [Golgi] SLIME rxn (r_1479)
   inositol phosphomannosylinositol phosphoceramide A (C24) [Golgi] → 1.29853 inositol phosphomannosylinositol phosphoceramide backbone [Golgi] + 0.284483 C18:0 chain [cytoplasm] + 0.368644 C24:0 chain [cytoplasm]
   Note: NOTES: pseudo-reaction part of the SLIMEr formalism (PR #112); units in mg/gDWh

899. inositol phosphomannosylinositol phosphoceramide transport (r_4052)
   inositol phosphomannosylinositol phosphoceramide backbone [Golgi] → inositol phosphomannosylinositol phosphoceramide backbone [cytoplasm]
   Note: NOTES: pseudo-reaction part of the SLIMEr formalism (PR #112); units in mg/gDWh

900. M(IP)2C transport (r_1920)
   inositol phosphomannosylinositol phosphoceramide A (C24) [Golgi] ⇌ inositol phosphomannosylinositol phosphoceramide A (C24) [endoplasmic reticulum]

901. inositolphosphotransferase (PI (1-18:0, 2-16:1) MIPC-A (C26)) (r_3358), EC 2.-.-.-
   mannosylinositol phosphorylceramide A (C26) [Golgi] + 1-phosphatidyl-1D-myo-inositol (1-18:0, 2-16:1) [Golgi membrane] → inositol phosphomannosylinositol phosphoceramide A (C26) [Golgi] + diglyceride (1-18:0, 2-16:1) [Golgi membrane]
   Genes: IPT1 [Q6CNT0_KLULA]

902. inositol phosphomannosylinositol phosphoceramide A (C26) [Golgi] SLIME rxn (r_1480)
   inositol phosphomannosylinositol phosphoceramide A (C26) [Golgi] → 1.32658 inositol phosphomannosylinositol phosphoceramide backbone [Golgi] + 0.284483 C18:0 chain [cytoplasm] + 0.396698 C26:0 chain [cytoplasm]
   Note: NOTES: pseudo-reaction part of the SLIMEr formalism (PR #112); units in mg/gDWh

903. M(IP)2C transport (r_1925)
   inositol phosphomannosylinositol phosphoceramide A (C26) [Golgi] ⇌ inositol phosphomannosylinositol phosphoceramide A (C26) [endoplasmic reticulum]

904. inositolphosphotransferase (PI (1-18:0, 2-16:1) MIPC-B' (C24)) (r_3366), EC 2.-.-.-
   mannosylinositol phosphorylceramide B' (C24) [Golgi] + 1-phosphatidyl-1D-myo-inositol (1-18:0, 2-16:1) [Golgi membrane] → inositol phosphomannosylinositol phosphoceramide B' (C24) [Golgi] + diglyceride (1-18:0, 2-16:1) [Golgi membrane]
   Genes: IPT1 [Q6CNT0_KLULA]

905. inositol phosphomannosylinositol phosphoceramide B' (C24) [Golgi] SLIME rxn (r_1481)
   inositol phosphomannosylinositol phosphoceramide B' (C24) [Golgi] → 1.31453 inositol phosphomannosylinositol phosphoceramide backbone [Golgi] + 0.284483 C18:0 chain [cytoplasm] + 0.368644 C24:0 chain [cytoplasm]
   Note: NOTES: pseudo-reaction part of the SLIMEr formalism (PR #112); units in mg/gDWh

906. M(IP)2C transport (r_1922)
   inositol phosphomannosylinositol phosphoceramide B' (C24) [Golgi] ⇌ inositol phosphomannosylinositol phosphoceramide B' (C24) [endoplasmic reticulum]

907. inositolphosphotransferase (PI (1-18:0, 2-16:1) MIPC-B' (C26)) (r_3374), EC 2.-.-.-
   mannosylinositol phosphorylceramide B' (C26) [Golgi] + 1-phosphatidyl-1D-myo-inositol (1-18:0, 2-16:1) [Golgi membrane] → inositol phosphomannosylinositol phosphoceramide B' (C26) [Golgi] + diglyceride (1-18:0, 2-16:1) [Golgi membrane]
   Genes: IPT1 [Q6CNT0_KLULA]

908. inositol phosphomannosylinositol phosphoceramide B' (C26) [Golgi] SLIME rxn (r_1482)
   inositol phosphomannosylinositol phosphoceramide B' (C26) [Golgi] → 1.34258 inositol phosphomannosylinositol phosphoceramide backbone [Golgi] + 0.284483 C18:0 chain [cytoplasm] + 0.396698 C26:0 chain [cytoplasm]
   Note: NOTES: pseudo-reaction part of the SLIMEr formalism (PR #112); units in mg/gDWh

909. M(IP)2C transport (r_1927)
   inositol phosphomannosylinositol phosphoceramide B' (C26) [Golgi] ⇌ inositol phosphomannosylinositol phosphoceramide B' (C26) [endoplasmic reticulum]

910. inositolphosphotransferase (PI (1-18:0, 2-16:1) MIPC-B (C24)) (r_3382), EC 2.-.-.-
   mannosylinositol phosphorylceramide B (C24) [Golgi] + 1-phosphatidyl-1D-myo-inositol (1-18:0, 2-16:1) [Golgi membrane] → inositol phosphomannosylinositol phosphoceramide B (C24) [Golgi] + diglyceride (1-18:0, 2-16:1) [Golgi membrane]
   Genes: IPT1 [Q6CNT0_KLULA]

911. inositol phosphomannosylinositol phosphoceramide B (C24) [Golgi] SLIME rxn (r_1483)
   inositol phosphomannosylinositol phosphoceramide B (C24) [Golgi] → 1.31453 inositol phosphomannosylinositol phosphoceramide backbone [Golgi] + 0.284483 C18:0 chain [cytoplasm] + 0.368644 C24:0 chain [cytoplasm]
   Note: NOTES: pseudo-reaction part of the SLIMEr formalism (PR #112); units in mg/gDWh

912. M(IP)2C transport (r_1921)
   inositol phosphomannosylinositol phosphoceramide B (C24) [Golgi] ⇌ inositol phosphomannosylinositol phosphoceramide B (C24) [endoplasmic reticulum]

913. inositolphosphotransferase (PI (1-18:0, 2-16:1) MIPC-B (C26)) (r_3390), EC 2.-.-.-
   mannosylinositol phosphorylceramide B (C26) [Golgi] + 1-phosphatidyl-1D-myo-inositol (1-18:0, 2-16:1) [Golgi membrane] → inositol phosphomannosylinositol phosphoceramide B (C26) [Golgi] + diglyceride (1-18:0, 2-16:1) [Golgi membrane]
   Genes: IPT1 [Q6CNT0_KLULA]

914. inositol phosphomannosylinositol phosphoceramide B (C26) [Golgi] SLIME rxn (r_1484)
   inositol phosphomannosylinositol phosphoceramide B (C26) [Golgi] → 1.34258 inositol phosphomannosylinositol phosphoceramide backbone [Golgi] + 0.284483 C18:0 chain [cytoplasm] + 0.396698 C26:0 chain [cytoplasm]
   Note: NOTES: pseudo-reaction part of the SLIMEr formalism (PR #112); units in mg/gDWh

915. M(IP)2C transport (r_1926)
   inositol phosphomannosylinositol phosphoceramide B (C26) [Golgi] ⇌ inositol phosphomannosylinositol phosphoceramide B (C26) [endoplasmic reticulum]

916. inositolphosphotransferase (PI (1-18:0, 2-16:1) MIPC-C (C24)) (r_3398), EC 2.-.-.-
   mannosylinositol phosphorylceramide C (C24) [Golgi] + 1-phosphatidyl-1D-myo-inositol (1-18:0, 2-16:1) [Golgi membrane] → inositol phosphomannosylinositol phosphoceramide C (C24) [Golgi] + diglyceride (1-18:0, 2-16:1) [Golgi membrane]
   Genes: IPT1 [Q6CNT0_KLULA]

917. inositol phosphomannosylinositol phosphoceramide C (C24) [Golgi] SLIME rxn (r_1485)
   inositol phosphomannosylinositol phosphoceramide C (C24) [Golgi] → 1.33053 inositol phosphomannosylinositol phosphoceramide backbone [Golgi] + 0.284483 C18:0 chain [cytoplasm] + 0.368644 C24:0 chain [cytoplasm]
   Note: NOTES: pseudo-reaction part of the SLIMEr formalism (PR #112); units in mg/gDWh

918. M(IP)2C transport (r_1923)
   inositol phosphomannosylinositol phosphoceramide C (C24) [Golgi] ⇌ inositol phosphomannosylinositol phosphoceramide C (C24) [endoplasmic reticulum]

919. inositolphosphotransferase (PI (1-18:0, 2-16:1) MIPC-C (C26)) (r_3406), EC 2.-.-.-
   mannosylinositol phosphorylceramide C (C26) [Golgi] + 1-phosphatidyl-1D-myo-inositol (1-18:0, 2-16:1) [Golgi membrane] → inositol phosphomannosylinositol phosphoceramide C (C26) [Golgi] + diglyceride (1-18:0, 2-16:1) [Golgi membrane]
   Genes: IPT1 [Q6CNT0_KLULA]

920. inositol phosphomannosylinositol phosphoceramide C (C26) [Golgi] SLIME rxn (r_1486)
   inositol phosphomannosylinositol phosphoceramide C (C26) [Golgi] → 1.35858 inositol phosphomannosylinositol phosphoceramide backbone [Golgi] + 0.284483 C18:0 chain [cytoplasm] + 0.396698 C26:0 chain [cytoplasm]
   Note: NOTES: pseudo-reaction part of the SLIMEr formalism (PR #112); units in mg/gDWh

921. M(IP)2C transport (r_1928)
   inositol phosphomannosylinositol phosphoceramide C (C26) [Golgi] ⇌ inositol phosphomannosylinositol phosphoceramide C (C26) [endoplasmic reticulum]

922. inositolphosphotransferase (PI (1-18:0, 2-16:1) MIPC-D (C24)) (r_3414), EC 2.-.-.-
   mannosylinositol phosphorylceramide D (C24) [Golgi] + 1-phosphatidyl-1D-myo-inositol (1-18:0, 2-16:1) [Golgi membrane] → inositol phosphomannosylinositol phosphoceramide D (C24) [Golgi] + diglyceride (1-18:0, 2-16:1) [Golgi membrane]
   Genes: IPT1 [Q6CNT0_KLULA]

923. inositol phosphomannosylinositol phosphoceramide D (C24) [Golgi] SLIME rxn (r_1487)
   inositol phosphomannosylinositol phosphoceramide D (C24) [Golgi] → 1.34653 inositol phosphomannosylinositol phosphoceramide backbone [Golgi] + 0.284483 C18:0 chain [cytoplasm] + 0.368644 C24:0 chain [cytoplasm]
   Note: NOTES: pseudo-reaction part of the SLIMEr formalism (PR #112); units in mg/gDWh

924. M(IP)2C transport (r_1924)
   inositol phosphomannosylinositol phosphoceramide D (C24) [Golgi] ⇌ inositol phosphomannosylinositol phosphoceramide D (C24) [endoplasmic reticulum]

925. inositolphosphotransferase (PI (1-18:0, 2-16:1) MIPC-D (C26)) (r_3422), EC 2.-.-.-
   mannosylinositol phosphorylceramide D (C26) [Golgi] + 1-phosphatidyl-1D-myo-inositol (1-18:0, 2-16:1) [Golgi membrane] → inositol phosphomannosylinositol phosphoceramide D (C26) [Golgi] + diglyceride (1-18:0, 2-16:1) [Golgi membrane]
   Genes: IPT1 [Q6CNT0_KLULA]

926. inositol phosphomannosylinositol phosphoceramide D (C26) [Golgi] SLIME rxn (r_1488)
   inositol phosphomannosylinositol phosphoceramide D (C26) [Golgi] → 1.37458 inositol phosphomannosylinositol phosphoceramide backbone [Golgi] + 0.284483 C18:0 chain [cytoplasm] + 0.396698 C26:0 chain [cytoplasm]
   Note: NOTES: pseudo-reaction part of the SLIMEr formalism (PR #112); units in mg/gDWh

927. M(IP)2C transport (r_1929)
   inositol phosphomannosylinositol phosphoceramide D (C26) [Golgi] ⇌ inositol phosphomannosylinositol phosphoceramide D (C26) [endoplasmic reticulum]

928. IPC synthase (PI (1-18:0, 2-16:1) ceramide-1 (C24)) (r_3430), EC 2.-.-.-
   ceramide-1 (C24) [Golgi] + 1-phosphatidyl-1D-myo-inositol (1-18:0, 2-16:1) [Golgi membrane] → inositol-P-ceramide A (C24) [Golgi] + diglyceride (1-18:0, 2-16:1) [Golgi membrane]
   Genes: KEI1 [Q6CMD5_KLULA] and AUR1 [Q6CVB2_KLULA]

929. inositol-P-ceramide A (C24) [Golgi] SLIME rxn (r_1453)
   inositol-P-ceramide A (C24) [Golgi] → 0.894264 inositol-P-ceramide backbone [Golgi] + 0.284483 C18:0 chain [cytoplasm] + 0.368644 C24:0 chain [cytoplasm]
   Note: NOTES: pseudo-reaction part of the SLIMEr formalism (PR #112); units in mg/gDWh

930. IPC transport (r_1851)
   inositol-P-ceramide A (C24) [Golgi] ⇌ inositol-P-ceramide A (C24) [endoplasmic reticulum]

931. IPC synthase (PI (1-18:0, 2-16:1) ceramide-1 (C26)) (r_3438), EC 2.-.-.-
   ceramide-1 (C26) [Golgi] + 1-phosphatidyl-1D-myo-inositol (1-18:0, 2-16:1) [Golgi membrane] → inositol-P-ceramide A (C26) [Golgi] + diglyceride (1-18:0, 2-16:1) [Golgi membrane]
   Genes: KEI1 [Q6CMD5_KLULA] and AUR1 [Q6CVB2_KLULA]

932. inositol-P-ceramide A (C26) [Golgi] SLIME rxn (r_1454)
   inositol-P-ceramide A (C26) [Golgi] → 0.922318 inositol-P-ceramide backbone [Golgi] + 0.284483 C18:0 chain [cytoplasm] + 0.396698 C26:0 chain [cytoplasm]
   Note: NOTES: pseudo-reaction part of the SLIMEr formalism (PR #112); units in mg/gDWh

933. IPC transport (r_1856)
   inositol-P-ceramide A (C26) [Golgi] ⇌ inositol-P-ceramide A (C26) [endoplasmic reticulum]

934. IPC synthase (PI (1-18:0, 2-16:1) ceramide-2 (C24)) (r_3462), EC 2.-.-.-
   ceramide-2 (C24) [Golgi] + 1-phosphatidyl-1D-myo-inositol (1-18:0, 2-16:1) [Golgi membrane] → inositol-P-ceramide B (C24) [Golgi] + diglyceride (1-18:0, 2-16:1) [Golgi membrane]
   Genes: KEI1 [Q6CMD5_KLULA] and AUR1 [Q6CVB2_KLULA]

935. inositol-P-ceramide B (C24) [Golgi] SLIME rxn (r_1455)
   inositol-P-ceramide B (C24) [Golgi] → 0.910264 inositol-P-ceramide backbone [Golgi] + 0.284483 C18:0 chain [cytoplasm] + 0.368644 C24:0 chain [cytoplasm]
   Note: NOTES: pseudo-reaction part of the SLIMEr formalism (PR #112); units in mg/gDWh

936. IPC transport (r_1852)
   inositol-P-ceramide B (C24) [Golgi] ⇌ inositol-P-ceramide B (C24) [endoplasmic reticulum]

937. IPC synthase (PI (1-18:0, 2-16:1) ceramide-2 (C26)) (r_3470), EC 2.-.-.-
   ceramide-2 (C26) [Golgi] + 1-phosphatidyl-1D-myo-inositol (1-18:0, 2-16:1) [Golgi membrane] → inositol-P-ceramide B (C26) [Golgi] + diglyceride (1-18:0, 2-16:1) [Golgi membrane]
   Genes: KEI1 [Q6CMD5_KLULA] and AUR1 [Q6CVB2_KLULA]

938. inositol-P-ceramide B (C26) [Golgi] SLIME rxn (r_1456)
   inositol-P-ceramide B (C26) [Golgi] → 0.938317 inositol-P-ceramide backbone [Golgi] + 0.284483 C18:0 chain [cytoplasm] + 0.396698 C26:0 chain [cytoplasm]
   Note: NOTES: pseudo-reaction part of the SLIMEr formalism (PR #112); units in mg/gDWh

939. IPC transport (r_1857)
   inositol-P-ceramide B (C26) [Golgi] ⇌ inositol-P-ceramide B (C26) [endoplasmic reticulum]

940. IPC synthase (PI (1-18:0, 2-16:1) ceramide-4 (C24)) (r_3494), EC 2.-.-.-
   ceramide-4 (C24) [Golgi] + 1-phosphatidyl-1D-myo-inositol (1-18:0, 2-16:1) [Golgi membrane] → inositol-P-ceramide D (C24) [Golgi] + diglyceride (1-18:0, 2-16:1) [Golgi membrane]
   Genes: KEI1 [Q6CMD5_KLULA] and AUR1 [Q6CVB2_KLULA]

941. inositol-P-ceramide D (C24) [Golgi] SLIME rxn (r_1457)
   inositol-P-ceramide D (C24) [Golgi] → 0.942262 inositol-P-ceramide backbone [Golgi] + 0.284483 C18:0 chain [cytoplasm] + 0.368644 C24:0 chain [cytoplasm]
   Note: NOTES: pseudo-reaction part of the SLIMEr formalism (PR #112); units in mg/gDWh

942. IPC transport (r_1855)
   inositol-P-ceramide D (C24) [Golgi] ⇌ inositol-P-ceramide D (C24) [endoplasmic reticulum]

943. IPC synthase (PI (1-18:0, 2-16:1) ceramide-4 (C26)) (r_3502), EC 2.-.-.-
   ceramide-4 (C26) [Golgi] + 1-phosphatidyl-1D-myo-inositol (1-18:0, 2-16:1) [Golgi membrane] → inositol-P-ceramide D (C26) [Golgi] + diglyceride (1-18:0, 2-16:1) [Golgi membrane]
   Genes: KEI1 [Q6CMD5_KLULA] and AUR1 [Q6CVB2_KLULA]

944. inositol-P-ceramide D (C26) [Golgi] SLIME rxn (r_1458)
   inositol-P-ceramide D (C26) [Golgi] → 0.970316 inositol-P-ceramide backbone [Golgi] + 0.284483 C18:0 chain [cytoplasm] + 0.396698 C26:0 chain [cytoplasm]
   Note: NOTES: pseudo-reaction part of the SLIMEr formalism (PR #112); units in mg/gDWh

945. IPC transport (r_1860)
   inositol-P-ceramide D (C26) [Golgi] ⇌ inositol-P-ceramide D (C26) [endoplasmic reticulum]

946. 1-phosphatidyl-1D-myo-inositol (1-18:0, 2-16:1) transport, ER membrane-vacuolar membrane (r_3839)
   1-phosphatidyl-1D-myo-inositol (1-18:0, 2-16:1) [endoplasmic reticulum membrane] ⇌ 1-phosphatidyl-1D-myo-inositol (1-18:0, 2-16:1) [vacuolar membrane]

947. 1-phosphatidyl-1D-myo-inositol (1-18:0, 2-16:1) transport, ER membrane-cell envelope (r_3871)
   1-phosphatidyl-1D-myo-inositol (1-18:0, 2-16:1) [endoplasmic reticulum membrane] ⇌ 1-phosphatidyl-1D-myo-inositol (1-18:0, 2-16:1) [cell envelope]

948. 1-phosphatidyl-1D-myo-inositol (1-18:0, 2-16:1) transport, ER membrane-nucleus (r_3931)
   1-phosphatidyl-1D-myo-inositol (1-18:0, 2-16:1) [endoplasmic reticulum membrane] ⇌ 1-phosphatidyl-1D-myo-inositol (1-18:0, 2-16:1) [nucleus]

949. lysoPI acyltransferase (1-18:0, 2-18:1), ER membrane (r_2463), EC 2.3.-.-
   stearoyl-CoA + sn-2-acyl-1-lysophosphatidylinositol (18:1) ⇌ coenzyme A + 1-phosphatidyl-1D-myo-inositol (1-18:0, 2-18:1)  (endoplasmic reticulum membrane)
   Genes: CST26 [Q6CW53_KLULA]

950. 1-phosphatidyl-1D-myo-inositol (1-18:0, 2-18:1) transport, cytoplasm-ER membrane (r_3568)
   1-phosphatidyl-1D-myo-inositol (1-18:0, 2-18:1) [cytoplasm] ⇌ 1-phosphatidyl-1D-myo-inositol (1-18:0, 2-18:1) [endoplasmic reticulum membrane]

951. 1-phosphatidyl-1D-myo-inositol (1-18:0, 2-18:1) transport, ER membrane-Golgi membrane (r_3811)
   1-phosphatidyl-1D-myo-inositol (1-18:0, 2-18:1) [endoplasmic reticulum membrane] ⇌ 1-phosphatidyl-1D-myo-inositol (1-18:0, 2-18:1) [Golgi membrane]

952. inositolphosphotransferase (PI (1-18:0, 2-18:1) MIPC-A (C24)) (r_3354), EC 2.-.-.-
   mannosylinositol phosphorylceramide A (C24) [Golgi] + 1-phosphatidyl-1D-myo-inositol (1-18:0, 2-18:1) [Golgi membrane] → inositol phosphomannosylinositol phosphoceramide A (C24) [Golgi] + diglyceride (1-18:0, 2-18:1) [Golgi membrane]
   Genes: IPT1 [Q6CNT0_KLULA]

953. inositolphosphotransferase (PI (1-18:0, 2-18:1) MIPC-A (C26)) (r_3362), EC 2.-.-.-
   mannosylinositol phosphorylceramide A (C26) [Golgi] + 1-phosphatidyl-1D-myo-inositol (1-18:0, 2-18:1) [Golgi membrane] → inositol phosphomannosylinositol phosphoceramide A (C26) [Golgi] + diglyceride (1-18:0, 2-18:1) [Golgi membrane]
   Genes: IPT1 [Q6CNT0_KLULA]

954. inositolphosphotransferase (PI (1-18:0, 2-18:1) MIPC-B' (C24)) (r_3370), EC 2.-.-.-
   mannosylinositol phosphorylceramide B' (C24) [Golgi] + 1-phosphatidyl-1D-myo-inositol (1-18:0, 2-18:1) [Golgi membrane] → inositol phosphomannosylinositol phosphoceramide B' (C24) [Golgi] + diglyceride (1-18:0, 2-18:1) [Golgi membrane]
   Genes: IPT1 [Q6CNT0_KLULA]

955. inositolphosphotransferase (PI (1-18:0, 2-18:1) MIPC-B' (C26)) (r_3378), EC 2.-.-.-
   mannosylinositol phosphorylceramide B' (C26) [Golgi] + 1-phosphatidyl-1D-myo-inositol (1-18:0, 2-18:1) [Golgi membrane] → inositol phosphomannosylinositol phosphoceramide B' (C26) [Golgi] + diglyceride (1-18:0, 2-18:1) [Golgi membrane]
   Genes: IPT1 [Q6CNT0_KLULA]

956. inositolphosphotransferase (PI (1-18:0, 2-18:1) MIPC-B (C24)) (r_3386), EC 2.-.-.-
   mannosylinositol phosphorylceramide B (C24) [Golgi] + 1-phosphatidyl-1D-myo-inositol (1-18:0, 2-18:1) [Golgi membrane] → inositol phosphomannosylinositol phosphoceramide B (C24) [Golgi] + diglyceride (1-18:0, 2-18:1) [Golgi membrane]
   Genes: IPT1 [Q6CNT0_KLULA]

957. inositolphosphotransferase (PI (1-18:0, 2-18:1) MIPC-B (C26)) (r_3394), EC 2.-.-.-
   mannosylinositol phosphorylceramide B (C26) [Golgi] + 1-phosphatidyl-1D-myo-inositol (1-18:0, 2-18:1) [Golgi membrane] → inositol phosphomannosylinositol phosphoceramide B (C26) [Golgi] + diglyceride (1-18:0, 2-18:1) [Golgi membrane]
   Genes: IPT1 [Q6CNT0_KLULA]

958. inositolphosphotransferase (PI (1-18:0, 2-18:1) MIPC-C (C24)) (r_3402), EC 2.-.-.-
   mannosylinositol phosphorylceramide C (C24) [Golgi] + 1-phosphatidyl-1D-myo-inositol (1-18:0, 2-18:1) [Golgi membrane] → inositol phosphomannosylinositol phosphoceramide C (C24) [Golgi] + diglyceride (1-18:0, 2-18:1) [Golgi membrane]
   Genes: IPT1 [Q6CNT0_KLULA]

959. inositolphosphotransferase (PI (1-18:0, 2-18:1) MIPC-C (C26)) (r_3410), EC 2.-.-.-
   mannosylinositol phosphorylceramide C (C26) [Golgi] + 1-phosphatidyl-1D-myo-inositol (1-18:0, 2-18:1) [Golgi membrane] → inositol phosphomannosylinositol phosphoceramide C (C26) [Golgi] + diglyceride (1-18:0, 2-18:1) [Golgi membrane]
   Genes: IPT1 [Q6CNT0_KLULA]

960. inositolphosphotransferase (PI (1-18:0, 2-18:1) MIPC-D (C24)) (r_3418), EC 2.-.-.-
   mannosylinositol phosphorylceramide D (C24) [Golgi] + 1-phosphatidyl-1D-myo-inositol (1-18:0, 2-18:1) [Golgi membrane] → inositol phosphomannosylinositol phosphoceramide D (C24) [Golgi] + diglyceride (1-18:0, 2-18:1) [Golgi membrane]
   Genes: IPT1 [Q6CNT0_KLULA]

961. inositolphosphotransferase (PI (1-18:0, 2-18:1) MIPC-D (C26)) (r_3426), EC 2.-.-.-
   mannosylinositol phosphorylceramide D (C26) [Golgi] + 1-phosphatidyl-1D-myo-inositol (1-18:0, 2-18:1) [Golgi membrane] → inositol phosphomannosylinositol phosphoceramide D (C26) [Golgi] + diglyceride (1-18:0, 2-18:1) [Golgi membrane]
   Genes: IPT1 [Q6CNT0_KLULA]

962. IPC synthase (PI (1-18:0, 2-18:1) ceramide-1 (C24)) (r_3434), EC 2.-.-.-
   ceramide-1 (C24) [Golgi] + 1-phosphatidyl-1D-myo-inositol (1-18:0, 2-18:1) [Golgi membrane] → inositol-P-ceramide A (C24) [Golgi] + diglyceride (1-18:0, 2-18:1) [Golgi membrane]
   Genes: KEI1 [Q6CMD5_KLULA] and AUR1 [Q6CVB2_KLULA]

963. IPC synthase (PI (1-18:0, 2-18:1) ceramide-1 (C26)) (r_3442), EC 2.-.-.-
   ceramide-1 (C26) [Golgi] + 1-phosphatidyl-1D-myo-inositol (1-18:0, 2-18:1) [Golgi membrane] → inositol-P-ceramide A (C26) [Golgi] + diglyceride (1-18:0, 2-18:1) [Golgi membrane]
   Genes: KEI1 [Q6CMD5_KLULA] and AUR1 [Q6CVB2_KLULA]

964. IPC synthase (PI (1-18:0, 2-18:1) ceramide-2 (C24)) (r_3466), EC 2.-.-.-
   ceramide-2 (C24) [Golgi] + 1-phosphatidyl-1D-myo-inositol (1-18:0, 2-18:1) [Golgi membrane] → inositol-P-ceramide B (C24) [Golgi] + diglyceride (1-18:0, 2-18:1) [Golgi membrane]
   Genes: KEI1 [Q6CMD5_KLULA] and AUR1 [Q6CVB2_KLULA]

965. IPC synthase (PI (1-18:0, 2-18:1) ceramide-2 (C26)) (r_3474), EC 2.-.-.-
   ceramide-2 (C26) [Golgi] + 1-phosphatidyl-1D-myo-inositol (1-18:0, 2-18:1) [Golgi membrane] → inositol-P-ceramide B (C26) [Golgi] + diglyceride (1-18:0, 2-18:1) [Golgi membrane]
   Genes: KEI1 [Q6CMD5_KLULA] and AUR1 [Q6CVB2_KLULA]

966. IPC synthase (PI (1-18:0, 2-18:1) ceramide-4 (C24)) (r_3498), EC 2.-.-.-
   ceramide-4 (C24) [Golgi] + 1-phosphatidyl-1D-myo-inositol (1-18:0, 2-18:1) [Golgi membrane] → inositol-P-ceramide D (C24) [Golgi] + diglyceride (1-18:0, 2-18:1) [Golgi membrane]
   Genes: KEI1 [Q6CMD5_KLULA] and AUR1 [Q6CVB2_KLULA]

967. IPC synthase (PI (1-18:0, 2-18:1) ceramide-4 (C26)) (r_3506), EC 2.-.-.-
   ceramide-4 (C26) [Golgi] + 1-phosphatidyl-1D-myo-inositol (1-18:0, 2-18:1) [Golgi membrane] → inositol-P-ceramide D (C26) [Golgi] + diglyceride (1-18:0, 2-18:1) [Golgi membrane]
   Genes: KEI1 [Q6CMD5_KLULA] and AUR1 [Q6CVB2_KLULA]

968. 1-phosphatidyl-1D-myo-inositol (1-18:0, 2-18:1) transport, ER membrane-vacuolar membrane (r_3843)
   1-phosphatidyl-1D-myo-inositol (1-18:0, 2-18:1) [endoplasmic reticulum membrane] ⇌ 1-phosphatidyl-1D-myo-inositol (1-18:0, 2-18:1) [vacuolar membrane]

969. 1-phosphatidyl-1D-myo-inositol (1-18:0, 2-18:1) transport, ER membrane-cell envelope (r_3875)
   1-phosphatidyl-1D-myo-inositol (1-18:0, 2-18:1) [endoplasmic reticulum membrane] ⇌ 1-phosphatidyl-1D-myo-inositol (1-18:0, 2-18:1) [cell envelope]

970. 1-phosphatidyl-1D-myo-inositol (1-18:0, 2-18:1) transport, ER membrane-nucleus (r_3935)
   1-phosphatidyl-1D-myo-inositol (1-18:0, 2-18:1) [endoplasmic reticulum membrane] ⇌ 1-phosphatidyl-1D-myo-inositol (1-18:0, 2-18:1) [nucleus]

971. oleoyl-CoA transport, cytoplasm-ER membrane (r_3520)
   oleoyl-CoA [cytoplasm] ⇌ oleoyl-CoA [endoplasmic reticulum membrane]
   MetaNetX MNXR128426

972. H+ transport, cytoplasm-ER membrane (r_3525)
   H+ [cytoplasm] ⇌ H+ [endoplasmic reticulum membrane]
   MetaNetX MNXR100765

973. H2O transport, cytoplasm-ER membrane (r_3526)
   H2O [cytoplasm] ⇌ H2O [endoplasmic reticulum membrane]
   Genes: KLLA0_B10010g [Q6CVR5_KLULA]
   MetaNetX MNXR98641

974. CO2 transport, cytoplasm-ER membrane (r_3527)
   carbon dioxide [cytoplasm] ⇌ carbon dioxide [endoplasmic reticulum membrane]
   MetaNetX MNXR96810

975. coenzyme A transport, cytoplasm-ER membrane (r_3528)
   coenzyme A [cytoplasm] ⇌ coenzyme A [endoplasmic reticulum membrane]
   MetaNetX MNXR96815

976. NADPH transport, cytoplasm-ER membrane (r_3529)
   NADPH [cytoplasm] ⇌ NADPH [endoplasmic reticulum membrane]
   MetaNetX MNXR101894

977. O2 transport, cytoplasm-ER membrane (r_3531)
   oxygen [cytoplasm] ⇌ oxygen [endoplasmic reticulum membrane]
   MetaNetX MNXR102090

978. NADH transport, cytoplasm-ER membrane (r_3532)
   NADH [cytoplasm] ⇌ NADH [endoplasmic reticulum membrane]
   MetaNetX MNXR101881

979. NAD transport, cytoplasm-ER membrane (r_3533)
   NAD [cytoplasm] ⇌ NAD [endoplasmic reticulum membrane]
   MetaNetX MNXR101900

980. glycerol 3-phosphate transport, cytoplasm-ER membrane (r_3534)
   glycerol 3-phosphate [cytoplasm] ⇌ glycerol 3-phosphate [endoplasmic reticulum membrane]
   MetaNetX MNXR100308

981. diphosphate transport, cytoplasm-ER membrane (r_3536)
   diphosphate [cytoplasm] ⇌ diphosphate [endoplasmic reticulum membrane]
   MetaNetX MNXR103112

982. phosphate transport, cytoplasm-ER membrane (r_3537)
   phosphate [cytoplasm] ⇌ phosphate [endoplasmic reticulum membrane]
   MetaNetX MNXR102871

983. CTP transport, cytoplasm-ER membrane (r_3538)
   CTP [cytoplasm] ⇌ CTP [endoplasmic reticulum membrane]
   MetaNetX MNXR96946

984. CMP transport, cytoplasm-ER membrane (r_3540)
   CMP [cytoplasm] ⇌ CMP [endoplasmic reticulum membrane]
   MetaNetX MNXR96806

985. CDP-ethanolamine transport, cytoplasm-ER membrane (r_3541)
   CDP-ethanolamine [cytoplasm] ⇌ CDP-ethanolamine [endoplasmic reticulum membrane]

986. CDP-choline transport, cytoplasm-ER membrane (r_3542)
   CDP-choline [cytoplasm] ⇌ CDP-choline [endoplasmic reticulum membrane]
   MetaNetX MNXR105436

987. ATP transport, cytoplasm-ER membrane (r_3543)
   ATP [cytoplasm] ⇌ ATP [endoplasmic reticulum membrane]
   MetaNetX MNXR96140

988. AMP transport, cytoplasm-ER membrane (r_3544)
   AMP [cytoplasm] ⇌ AMP [endoplasmic reticulum membrane]
   MetaNetX MNXR95830

989. 1-phosphatidyl-1D-myo-inositol (1-16:0, 2-16:1) transport, cytoplasm-ER membrane (r_3562)
   1-phosphatidyl-1D-myo-inositol (1-16:0, 2-16:1) [cytoplasm] ⇌ 1-phosphatidyl-1D-myo-inositol (1-16:0, 2-16:1) [endoplasmic reticulum membrane]

990. 1-phosphatidyl-1D-myo-inositol (1-16:0, 2-16:1) transport, ER membrane-Golgi membrane (r_3805)
   1-phosphatidyl-1D-myo-inositol (1-16:0, 2-16:1) [endoplasmic reticulum membrane] ⇌ 1-phosphatidyl-1D-myo-inositol (1-16:0, 2-16:1) [Golgi membrane]

991. inositolphosphotransferase (PI (1-16:0, 2-16:1) MIPC-A (C24)) (r_3348), EC 2.-.-.-
   mannosylinositol phosphorylceramide A (C24) [Golgi] + 1-phosphatidyl-1D-myo-inositol (1-16:0, 2-16:1) [Golgi membrane] → inositol phosphomannosylinositol phosphoceramide A (C24) [Golgi] + diglyceride (1-16:0, 2-16:1) [Golgi membrane]
   Genes: IPT1 [Q6CNT0_KLULA]

992. inositolphosphotransferase (PI (1-16:0, 2-16:1) MIPC-A (C26)) (r_3356), EC 2.-.-.-
   mannosylinositol phosphorylceramide A (C26) [Golgi] + 1-phosphatidyl-1D-myo-inositol (1-16:0, 2-16:1) [Golgi membrane] → inositol phosphomannosylinositol phosphoceramide A (C26) [Golgi] + diglyceride (1-16:0, 2-16:1) [Golgi membrane]
   Genes: IPT1 [Q6CNT0_KLULA]

993. inositolphosphotransferase (PI (1-16:0, 2-16:1) MIPC-B' (C24)) (r_3364), EC 2.-.-.-
   mannosylinositol phosphorylceramide B' (C24) [Golgi] + 1-phosphatidyl-1D-myo-inositol (1-16:0, 2-16:1) [Golgi membrane] → inositol phosphomannosylinositol phosphoceramide B' (C24) [Golgi] + diglyceride (1-16:0, 2-16:1) [Golgi membrane]
   Genes: IPT1 [Q6CNT0_KLULA]

994. inositolphosphotransferase (PI (1-16:0, 2-16:1) MIPC-B' (C26)) (r_3372), EC 2.-.-.-
   mannosylinositol phosphorylceramide B' (C26) [Golgi] + 1-phosphatidyl-1D-myo-inositol (1-16:0, 2-16:1) [Golgi membrane] → inositol phosphomannosylinositol phosphoceramide B' (C26) [Golgi] + diglyceride (1-16:0, 2-16:1) [Golgi membrane]
   Genes: IPT1 [Q6CNT0_KLULA]

995. inositolphosphotransferase (PI (1-16:0, 2-16:1) MIPC-B (C24)) (r_3380), EC 2.-.-.-
   mannosylinositol phosphorylceramide B (C24) [Golgi] + 1-phosphatidyl-1D-myo-inositol (1-16:0, 2-16:1) [Golgi membrane] → inositol phosphomannosylinositol phosphoceramide B (C24) [Golgi] + diglyceride (1-16:0, 2-16:1) [Golgi membrane]
   Genes: IPT1 [Q6CNT0_KLULA]

996. inositolphosphotransferase (PI (1-16:0, 2-16:1) MIPC-B (C26)) (r_3388), EC 2.-.-.-
   mannosylinositol phosphorylceramide B (C26) [Golgi] + 1-phosphatidyl-1D-myo-inositol (1-16:0, 2-16:1) [Golgi membrane] → inositol phosphomannosylinositol phosphoceramide B (C26) [Golgi] + diglyceride (1-16:0, 2-16:1) [Golgi membrane]
   Genes: IPT1 [Q6CNT0_KLULA]

997. inositolphosphotransferase (PI (1-16:0, 2-16:1) MIPC-C (C24)) (r_3396), EC 2.-.-.-
   mannosylinositol phosphorylceramide C (C24) [Golgi] + 1-phosphatidyl-1D-myo-inositol (1-16:0, 2-16:1) [Golgi membrane] → inositol phosphomannosylinositol phosphoceramide C (C24) [Golgi] + diglyceride (1-16:0, 2-16:1) [Golgi membrane]
   Genes: IPT1 [Q6CNT0_KLULA]

998. inositolphosphotransferase (PI (1-16:0, 2-16:1) MIPC-C (C26)) (r_3404), EC 2.-.-.-
   mannosylinositol phosphorylceramide C (C26) [Golgi] + 1-phosphatidyl-1D-myo-inositol (1-16:0, 2-16:1) [Golgi membrane] → inositol phosphomannosylinositol phosphoceramide C (C26) [Golgi] + diglyceride (1-16:0, 2-16:1) [Golgi membrane]
   Genes: IPT1 [Q6CNT0_KLULA]

999. inositolphosphotransferase (PI (1-16:0, 2-16:1) MIPC-D (C24)) (r_3412), EC 2.-.-.-
   mannosylinositol phosphorylceramide D (C24) [Golgi] + 1-phosphatidyl-1D-myo-inositol (1-16:0, 2-16:1) [Golgi membrane] → inositol phosphomannosylinositol phosphoceramide D (C24) [Golgi] + diglyceride (1-16:0, 2-16:1) [Golgi membrane]
   Genes: IPT1 [Q6CNT0_KLULA]

1000. inositolphosphotransferase (PI (1-16:0, 2-16:1) MIPC-D (C26)) (r_3420), EC 2.-.-.-
   mannosylinositol phosphorylceramide D (C26) [Golgi] + 1-phosphatidyl-1D-myo-inositol (1-16:0, 2-16:1) [Golgi membrane] → inositol phosphomannosylinositol phosphoceramide D (C26) [Golgi] + diglyceride (1-16:0, 2-16:1) [Golgi membrane]
   Genes: IPT1 [Q6CNT0_KLULA]

1001. IPC synthase (PI (1-16:0, 2-16:1) ceramide-1 (C24)) (r_3428), EC 2.-.-.-
   ceramide-1 (C24) [Golgi] + 1-phosphatidyl-1D-myo-inositol (1-16:0, 2-16:1) [Golgi membrane] → inositol-P-ceramide A (C24) [Golgi] + diglyceride (1-16:0, 2-16:1) [Golgi membrane]
   Genes: KEI1 [Q6CMD5_KLULA] and AUR1 [Q6CVB2_KLULA]

1002. IPC synthase (PI (1-16:0, 2-16:1) ceramide-1 (C26)) (r_3436), EC 2.-.-.-
   ceramide-1 (C26) [Golgi] + 1-phosphatidyl-1D-myo-inositol (1-16:0, 2-16:1) [Golgi membrane] → inositol-P-ceramide A (C26) [Golgi] + diglyceride (1-16:0, 2-16:1) [Golgi membrane]
   Genes: KEI1 [Q6CMD5_KLULA] and AUR1 [Q6CVB2_KLULA]

1003. IPC synthase (PI (1-16:0, 2-16:1) ceramide-2 (C24)) (r_3460), EC 2.-.-.-
   ceramide-2 (C24) [Golgi] + 1-phosphatidyl-1D-myo-inositol (1-16:0, 2-16:1) [Golgi membrane] → inositol-P-ceramide B (C24) [Golgi] + diglyceride (1-16:0, 2-16:1) [Golgi membrane]
   Genes: KEI1 [Q6CMD5_KLULA] and AUR1 [Q6CVB2_KLULA]

1004. IPC synthase (PI (1-16:0, 2-16:1) ceramide-2 (C26)) (r_3468), EC 2.-.-.-
   ceramide-2 (C26) [Golgi] + 1-phosphatidyl-1D-myo-inositol (1-16:0, 2-16:1) [Golgi membrane] → inositol-P-ceramide B (C26) [Golgi] + diglyceride (1-16:0, 2-16:1) [Golgi membrane]
   Genes: KEI1 [Q6CMD5_KLULA] and AUR1 [Q6CVB2_KLULA]

1005. IPC synthase (PI (1-16:0, 2-16:1) ceramide-4 (C24)) (r_3492), EC 2.-.-.-
   ceramide-4 (C24) [Golgi] + 1-phosphatidyl-1D-myo-inositol (1-16:0, 2-16:1) [Golgi membrane] → inositol-P-ceramide D (C24) [Golgi] + diglyceride (1-16:0, 2-16:1) [Golgi membrane]
   Genes: KEI1 [Q6CMD5_KLULA] and AUR1 [Q6CVB2_KLULA]

1006. IPC synthase (PI (1-16:0, 2-16:1) ceramide-4 (C26)) (r_3500), EC 2.-.-.-
   ceramide-4 (C26) [Golgi] + 1-phosphatidyl-1D-myo-inositol (1-16:0, 2-16:1) [Golgi membrane] → inositol-P-ceramide D (C26) [Golgi] + diglyceride (1-16:0, 2-16:1) [Golgi membrane]
   Genes: KEI1 [Q6CMD5_KLULA] and AUR1 [Q6CVB2_KLULA]

1007. 1-phosphatidyl-1D-myo-inositol (1-16:0, 2-16:1) transport, ER membrane-vacuolar membrane (r_3837)
   1-phosphatidyl-1D-myo-inositol (1-16:0, 2-16:1) [endoplasmic reticulum membrane] ⇌ 1-phosphatidyl-1D-myo-inositol (1-16:0, 2-16:1) [vacuolar membrane]

1008. 1-phosphatidyl-1D-myo-inositol (1-16:0, 2-16:1) transport, ER membrane-cell envelope (r_3869)
   1-phosphatidyl-1D-myo-inositol (1-16:0, 2-16:1) [endoplasmic reticulum membrane] ⇌ 1-phosphatidyl-1D-myo-inositol (1-16:0, 2-16:1) [cell envelope]

1009. 1-phosphatidyl-1D-myo-inositol (1-16:0, 2-16:1) transport, ER membrane-nucleus (r_3929)
   1-phosphatidyl-1D-myo-inositol (1-16:0, 2-16:1) [endoplasmic reticulum membrane] ⇌ 1-phosphatidyl-1D-myo-inositol (1-16:0, 2-16:1) [nucleus]

1010. 1-phosphatidyl-1D-myo-inositol (1-16:1, 2-16:1) transport, cytoplasm-ER membrane (r_3563)
   1-phosphatidyl-1D-myo-inositol (1-16:1, 2-16:1) [cytoplasm] ⇌ 1-phosphatidyl-1D-myo-inositol (1-16:1, 2-16:1) [endoplasmic reticulum membrane]

1011. 1-phosphatidyl-1D-myo-inositol (1-16:1, 2-16:1) transport, ER membrane-Golgi membrane (r_3806)
   1-phosphatidyl-1D-myo-inositol (1-16:1, 2-16:1) [endoplasmic reticulum membrane] ⇌ 1-phosphatidyl-1D-myo-inositol (1-16:1, 2-16:1) [Golgi membrane]

1012. inositolphosphotransferase (PI (1-16:1, 2-16:1) MIPC-A (C24)) (r_3349), EC 2.-.-.-
   mannosylinositol phosphorylceramide A (C24) [Golgi] + 1-phosphatidyl-1D-myo-inositol (1-16:1, 2-16:1) [Golgi membrane] → inositol phosphomannosylinositol phosphoceramide A (C24) [Golgi] + diglyceride (1-16:1, 2-16:1) [Golgi membrane]
   Genes: IPT1 [Q6CNT0_KLULA]

1013. inositolphosphotransferase (PI (1-16:1, 2-16:1) MIPC-A (C26)) (r_3357), EC 2.-.-.-
   mannosylinositol phosphorylceramide A (C26) [Golgi] + 1-phosphatidyl-1D-myo-inositol (1-16:1, 2-16:1) [Golgi membrane] → inositol phosphomannosylinositol phosphoceramide A (C26) [Golgi] + diglyceride (1-16:1, 2-16:1) [Golgi membrane]
   Genes: IPT1 [Q6CNT0_KLULA]

1014. inositolphosphotransferase (PI (1-16:1, 2-16:1) MIPC-B' (C24)) (r_3365), EC 2.-.-.-
   mannosylinositol phosphorylceramide B' (C24) [Golgi] + 1-phosphatidyl-1D-myo-inositol (1-16:1, 2-16:1) [Golgi membrane] → inositol phosphomannosylinositol phosphoceramide B' (C24) [Golgi] + diglyceride (1-16:1, 2-16:1) [Golgi membrane]
   Genes: IPT1 [Q6CNT0_KLULA]

1015. inositolphosphotransferase (PI (1-16:1, 2-16:1) MIPC-B' (C26)) (r_3373), EC 2.-.-.-
   mannosylinositol phosphorylceramide B' (C26) [Golgi] + 1-phosphatidyl-1D-myo-inositol (1-16:1, 2-16:1) [Golgi membrane] → inositol phosphomannosylinositol phosphoceramide B' (C26) [Golgi] + diglyceride (1-16:1, 2-16:1) [Golgi membrane]
   Genes: IPT1 [Q6CNT0_KLULA]

1016. inositolphosphotransferase (PI (1-16:1, 2-16:1) MIPC-B (C24)) (r_3381), EC 2.-.-.-
   mannosylinositol phosphorylceramide B (C24) [Golgi] + 1-phosphatidyl-1D-myo-inositol (1-16:1, 2-16:1) [Golgi membrane] → inositol phosphomannosylinositol phosphoceramide B (C24) [Golgi] + diglyceride (1-16:1, 2-16:1) [Golgi membrane]
   Genes: IPT1 [Q6CNT0_KLULA]

1017. inositolphosphotransferase (PI (1-16:1, 2-16:1) MIPC-B (C26)) (r_3389), EC 2.-.-.-
   mannosylinositol phosphorylceramide B (C26) [Golgi] + 1-phosphatidyl-1D-myo-inositol (1-16:1, 2-16:1) [Golgi membrane] → inositol phosphomannosylinositol phosphoceramide B (C26) [Golgi] + diglyceride (1-16:1, 2-16:1) [Golgi membrane]
   Genes: IPT1 [Q6CNT0_KLULA]

1018. inositolphosphotransferase (PI (1-16:1, 2-16:1) MIPC-C (C24)) (r_3397), EC 2.-.-.-
   mannosylinositol phosphorylceramide C (C24) [Golgi] + 1-phosphatidyl-1D-myo-inositol (1-16:1, 2-16:1) [Golgi membrane] → inositol phosphomannosylinositol phosphoceramide C (C24) [Golgi] + diglyceride (1-16:1, 2-16:1) [Golgi membrane]
   Genes: IPT1 [Q6CNT0_KLULA]

1019. inositolphosphotransferase (PI (1-16:1, 2-16:1) MIPC-C (C26)) (r_3405), EC 2.-.-.-
   mannosylinositol phosphorylceramide C (C26) [Golgi] + 1-phosphatidyl-1D-myo-inositol (1-16:1, 2-16:1) [Golgi membrane] → inositol phosphomannosylinositol phosphoceramide C (C26) [Golgi] + diglyceride (1-16:1, 2-16:1) [Golgi membrane]
   Genes: IPT1 [Q6CNT0_KLULA]

1020. inositolphosphotransferase (PI (1-16:1, 2-16:1) MIPC-D (C24)) (r_3413), EC 2.-.-.-
   mannosylinositol phosphorylceramide D (C24) [Golgi] + 1-phosphatidyl-1D-myo-inositol (1-16:1, 2-16:1) [Golgi membrane] → inositol phosphomannosylinositol phosphoceramide D (C24) [Golgi] + diglyceride (1-16:1, 2-16:1) [Golgi membrane]
   Genes: IPT1 [Q6CNT0_KLULA]

1021. inositolphosphotransferase (PI (1-16:1, 2-16:1) MIPC-D (C26)) (r_3421), EC 2.-.-.-
   mannosylinositol phosphorylceramide D (C26) [Golgi] + 1-phosphatidyl-1D-myo-inositol (1-16:1, 2-16:1) [Golgi membrane] → inositol phosphomannosylinositol phosphoceramide D (C26) [Golgi] + diglyceride (1-16:1, 2-16:1) [Golgi membrane]
   Genes: IPT1 [Q6CNT0_KLULA]

1022. IPC synthase (PI (1-16:1, 2-16:1) ceramide-1 (C24)) (r_3429), EC 2.-.-.-
   ceramide-1 (C24) [Golgi] + 1-phosphatidyl-1D-myo-inositol (1-16:1, 2-16:1) [Golgi membrane] → inositol-P-ceramide A (C24) [Golgi] + diglyceride (1-16:1, 2-16:1) [Golgi membrane]
   Genes: KEI1 [Q6CMD5_KLULA] and AUR1 [Q6CVB2_KLULA]

1023. IPC synthase (PI (1-16:1, 2-16:1) ceramide-1 (C26)) (r_3437), EC 2.-.-.-
   ceramide-1 (C26) [Golgi] + 1-phosphatidyl-1D-myo-inositol (1-16:1, 2-16:1) [Golgi membrane] → inositol-P-ceramide A (C26) [Golgi] + diglyceride (1-16:1, 2-16:1) [Golgi membrane]
   Genes: KEI1 [Q6CMD5_KLULA] and AUR1 [Q6CVB2_KLULA]

1024. IPC synthase (PI (1-16:1, 2-16:1) ceramide-2 (C24)) (r_3461), EC 2.-.-.-
   ceramide-2 (C24) [Golgi] + 1-phosphatidyl-1D-myo-inositol (1-16:1, 2-16:1) [Golgi membrane] → inositol-P-ceramide B (C24) [Golgi] + diglyceride (1-16:1, 2-16:1) [Golgi membrane]
   Genes: KEI1 [Q6CMD5_KLULA] and AUR1 [Q6CVB2_KLULA]

1025. IPC synthase (PI (1-16:1, 2-16:1) ceramide-2 (C26)) (r_3469), EC 2.-.-.-
   ceramide-2 (C26) [Golgi] + 1-phosphatidyl-1D-myo-inositol (1-16:1, 2-16:1) [Golgi membrane] → inositol-P-ceramide B (C26) [Golgi] + diglyceride (1-16:1, 2-16:1) [Golgi membrane]
   Genes: KEI1 [Q6CMD5_KLULA] and AUR1 [Q6CVB2_KLULA]